Histidine metabolism in Schwartzia succinivorans DSM 10502
Subsystem of AGORA2 Schwartzia succinivorans DSM 10502, a genome-scale metabolic model of Schwartzia succinivorans DSM 10502, version 2.01. It holds 11 reactions and 12 genes.

1. ATP phosphoribosyltransferase (ATPPRT), EC 2.4.2.17
   ATP + 5-Phospho-alpha-D-ribose 1-diphosphate -> Diphosphate + 1-(5-Phosphoribosyl)-ATP  (cytosol)
   Genes: BUA83_RS05065 or (unknown gene and BUA83_RS05075)

2. phosphoribosyl-ATP pyrophosphatase (PRATPP), EC 3.6.1.31
   H2O + 1-(5-Phosphoribosyl)-ATP -> H+ + Diphosphate + 1-(5-Phosphoribosyl)-AMP  (cytosol)
   Genes: BUA83_RS05030 and BUA83_RS05030

3. phosphoribosyl-AMP cyclohydrolase (PRAMPC), EC 3.5.4.19
   H2O + 1-(5-Phosphoribosyl)-AMP -> 1-(5-Phosphoribosyl)-5-[(5-phosphoribosylamino)methylideneamino]imidazole-4-carboxamide  (cytosol)
   Genes: BUA83_RS05030 and BUA83_RS05030

4. 1-(5-phosphoribosyl)-5-[(5-phosphoribosylamino)methylideneamino)imidazole-4-carboxamide isomerase (PRMICI), EC 5.3.1.16
   1-(5-Phosphoribosyl)-5-[(5-phosphoribosylamino)methylideneamino]imidazole-4-carboxamide <-> 5-[(5-phospho-1-deoxyribulos-1-ylamino)methylideneamino]-1-(5-phosphoribosyl)imidazole-4-carboxamide  (cytosol)
   Genes: BUA83_RS05040

5. Imidazole-glycerol-3-phosphate synthase (IG3PS), EC 2.4.2.-
   L-glutamine + 5-[(5-phospho-1-deoxyribulos-1-ylamino)methylideneamino]-1-(5-phosphoribosyl)imidazole-4-carboxamide -> 5-Amino-1-(5-Phospho-D-ribosyl)imidazole-4-carboxamide + D-erythro-1-(Imidazol-4-yl)glycerol 3-phosphate + L-glutamate + H+  (cytosol)
   Genes: BUA83_RS05035 and BUA83_RS05045

6. imidazoleglycerol-phosphate dehydratase (IGPDH), EC 4.2.1.19
   D-erythro-1-(Imidazol-4-yl)glycerol 3-phosphate -> H2O + 3-(Imidazol-4-yl)-2-oxopropyl phosphate  (cytosol)
   Genes: BUA83_RS05050

7. Histidinol-phosphate aminotransferase (EC 2.6.1.9) (HSTPTr)
   2-Oxoglutarate + L-Histidinol phosphate <-> L-glutamate + 3-(Imidazol-4-yl)-2-oxopropyl phosphate  (cytosol)
   Genes: unknown gene and BUA83_RS05055

8. histidinol-phosphatase (HISTP), EC 3.1.3.15
   H2O + L-Histidinol phosphate -> L-Histidinol + phosphate  (cytosol)
   Genes: BUA83_RS11000 or BUA83_RS07275

9. L-histidinol:NAD+ oxidoreductase (HISTDOX)
   L-Histidinol + NAD+ <-> H+ + L-Histidinal + NADH  (cytosol)
   Genes: BUA83_RS05060

10. L-histidinal:NAD+ oxidoreductase (HISTLOX)
   H2O + L-Histidinal + NAD+ -> 2 H+ + L-histidine + NADH  (cytosol)
   Genes: BUA83_RS05060

11. iad[c] amidohydrolase (INHINDH), EC 3.5.1.4
   H2O + Indole-3-acetamide -> indole-3-acetate + Ammonium  (cytosol)
   Genes: BUA83_RS00135

Genes: BUA83_RS05065, BUA83_RS05075, BUA83_RS05060, BUA83_RS11000, BUA83_RS07275, BUA83_RS05055, BUA83_RS05035, BUA83_RS05045, BUA83_RS05050, BUA83_RS00135, BUA83_RS05030, BUA83_RS05040